# hsa-miR-1279
Organism: Homo sapiens
Evidence: text mining, prediction, high-throughput screens or automatic expansion of pathway diagrams; not curated as such by hand
Identifier: MIMAT0005937

Text-mined or predicted regulation:
1. Transcription factors without a cited paper, each regulates transcription of hsa-miR-1279: BCL3 [ENCODE]